# RNA degradation - Staphylococcus succinus
KEGG pathway ssuc03018
Organism: Staphylococcus succinus (Prokaryotes > Bacteria > Bacilli > Staphylococcus)
Projected from a reference pathway through KEGG orthologs, so not all of it need apply to this organism.
Only part of this genome's gene assignments is listed here.
Class: Genetic Information Processing > Folding, sorting and degradation

[Genes]
* pfkA (ACSSAF_05665): 6-phosphofructokinase 1 [K00850; EC 2.7.1.11]
* pnp (ACSSAF_08210): polyribonucleotide nucleotidyltransferase [K00962; EC 2.7.7.8]
* eno (ACSSAF_10265): enolase 1/2/3 [K01689; EC 4.2.1.11]
* rho (ACSSAF_03930): transcription termination factor Rho [K03628]
* hfq (ACSSAF_08045): host factor-I protein [K03666]
* dnaK (ACSSAF_06245): molecular chaperone DnaK [K04043]
* groL (ACSSAF_04390): chaperonin GroEL [K04077; EC 5.6.1.7]
* cshA (ACSSAF_04125): ATP-dependent RNA helicase DeaD [K05592; EC 5.6.2.7]
* rnr (ACSSAF_10245): ribonuclease R [K12573; EC 3.1.13.1]
* rnjB (ACSSAF_08205): ribonuclease J [K12574; EC 3.1.-.-]
* rnjA (ACSSAF_09100): ribonuclease J [K12574; EC 3.1.-.-]
* rny (ACSSAF_08145): ribonucrease Y [K18682; EC 3.1.-.-]
